Organism: Peucedramus taeniatus. Proteins placed by automatic annotation (unreviewed entries).

Other members. Genes: Papss2 (PEUTAE_R00840, A0A852FJY4), Papss1 (PEUTAE_R06539, A0A852G2R6)

Pathway: sulfate assimilation (sulfur metabolism) in Peucedramus taeniatus.
